One subsystem of Gut microbiome atlas model msp_0177, a genome-scale metabolic model of unclassified Lachnoclostridium (metagenomic species pangenome msp_0177): 13 reactions.
The model file names no subsystems; reactions are grouped by the subsystem or pathway that their identifiers have in BiGG, VMH, KEGG or MetaCyc, so a group may be only a fragment of its pathway.

1. L-Glutamate:NADP+ oxidoreductase (deaminating), EC 1.4.1.3, 1.4.1.4
   NADPH + NH3 + 2-Oxoglutarate + H+ -> H2O + NADP + L-Glutamate  (cytosol)

2. L-Glutamate:ammonia ligase (ADP-forming), EC 6.3.1.2
   ATP + NH3 + L-Glutamate -> ADP + Phosphate + L-Glutamine + H+  (cytosol)

3. L-Glutamate:NADP+ oxidoreductase (transaminating), EC 1.4.1.13
   NADPH + 2-Oxoglutarate + L-Glutamine + H+ -> NADP + 2 L-Glutamate  (cytosol)

4. L-Aspartate:2-oxoglutarate aminotransferase, EC 2.6.1.1
   2-Oxoglutarate + L-Aspartate <-> L-Glutamate + Oxaloacetate  (cytosol)

5. 4-Aminobutanoate:2-oxoglutarate aminotransferase, EC 2.6.1.19
   2-Oxoglutarate + GABA <-> L-Glutamate + 4-Oxobutanoate  (cytosol)

6. L-Glutamine amidohydrolase, EC 3.5.1.2, 3.5.1.38, 6.3.5.5
   H2O + L-Glutamine -> NH3 + L-Glutamate  (cytosol)

7. L-aspartate:L-glutamine amido-ligase (AMP-forming), EC 6.3.5.4
   H2O + ATP + L-Aspartate + L-Glutamine -> PPi + AMP + L-Glutamate + L-Asparagine  (cytosol)

8. L-Asparagine amidohydrolase, EC 3.5.1.1, 3.5.1.38
   H2O + L-Asparagine -> NH3 + L-Aspartate  (cytosol)

9. L-Aspartate:ammonia ligase (AMP-forming), EC 6.3.1.1
   ATP + NH3 + L-Aspartate -> PPi + AMP + L-Asparagine  (cytosol)

10. L-Aspartate racemase, EC 5.1.1.13
   L-Aspartate <-> D-Aspartate  (cytosol)

11. L-Citrulline:L-aspartate ligase (AMP-forming), EC 6.3.4.5
   ATP + L-Aspartate + Citrulline <-> PPi + AMP + L-Argininosuccinate  (cytosol)

12. N-(L-Argininosuccinate) arginie-lyase, EC 4.3.2.1
   L-Argininosuccinate -> L-Arginine + Fumarate  (cytosol)

13. L-Glutamine:D-fructose-6-phosphate aminotransferase (hexose, EC 2.6.1.16
   L-Glutamine + D-fructose-6-phosphate -> L-Glutamate + D-Glucosamine phosphate  (cytosol)

Subsystem: Alanine, aspartate and glutamate metabolism